EMBL GEMs Leptospira biflexa serovar Patoc strain Patoc 1 Paris: Inorganic Ion Transport and Metabolism
Organism: Leptospira biflexa serovar Patoc strain Patoc 1 Paris
27 reactions and 19 genes.
The model file names no subsystems; reactions are grouped by the subsystem or pathway that their identifiers have in BiGG, VMH, KEGG or MetaCyc, so a group may be only a fragment of its pathway.

1. Arsenate reductase (ASR), EC 1.20.4.1
   Arsenate + 2 Reduced glutathione -> Arsenite + Oxidized glutathione + H2O  (cytosol)
   Genes: WP_012390288.1

2. Calcium / sodium antiporter (1:1) (CAt6pp)
   Calcium [cytosol] + Sodium [periplasm] <-> Sodium [cytosol] + Calcium [periplasm]
   Genes: WP_012387710.1

3. Cadmium (+2) transport in via permease (no H+) (CD2tpp)
   Cadmium [periplasm] -> Cadmium [cytosol]
   Genes: WP_012476701.1

4. Chloride transport out via proton antiport (2:1) (periplasm) (CLt3_2pp)
   H+ [cytosol] + 2 Chloride [periplasm] -> 2 Chloride [cytosol] + H+ [periplasm]
   Genes: WP_012389389.1

5. Cobalt transport in via permease (no H+) (COBALT2tpp)
   Co2+ [periplasm] -> Co2+ [cytosol]
   Genes: WP_012476701.1

6. Copper transport in via permease (no H+) (CU2tpp)
   Cu2+ [periplasm] -> Cu2+ [cytosol]
   Genes: WP_012476701.1

7. 23dhbsz3  Fe III import (DHBSZ3FEtonex)
   H+ [periplasm] + 2-3-dihydroxybenzoylserine trimer-Fe-III [extracellular space] -> H+ [cytosol] + 2-3-dihydroxybenzoylserine trimer-Fe-III [periplasm]

8. 23dhbsz3 Fe III transport via ABC system periplasm (DHBSZ3FEabcpp)
   ATP [cytosol] + H2O [cytosol] + 2-3-dihydroxybenzoylserine trimer-Fe-III [periplasm] -> ADP [cytosol] + H+ [cytosol] + Phosphate [cytosol] + 2-3-dihydroxybenzoylserine trimer-Fe-III [cytosol]

9. Fe3dhbzs3 Fe III reduction and offloading (FEDHBZS3R3)
   Reduced riboflavin + 2 2-3-dihydroxybenzoylserine trimer-Fe-III -> 2 Fe2+ + 2 H+ + Riboflavin + 2 2-3-dihydroxybenzoylserine trimer  (cytosol)

10. 23DHBS polymer hydrolase (DHBZS3H)
   H2O + 2-3-dihydroxybenzoylserine trimer -> 2,3-dihydroxybenzoylserine + 2-3-dihydroxybenzoylserine dimer  (cytosol)

11. 23DHBS polymer hydrolase (DHBZS2H)
   H2O + 2-3-dihydroxybenzoylserine dimer -> 2 2,3-dihydroxybenzoylserine  (cytosol)

12. Iron (+2) transport in via permease (no H+) (FE2tpp)
   Fe2+ [periplasm] -> Fe2+ [cytosol]
   Genes: WP_012476701.1

13. Enterochelin transport (secretion periplasm) (FEENTERtex)
   Enterochelin [periplasm] + H+ [periplasm] -> H+ [cytosol] + Enterochelin [extracellular space]

14. Magnesium (Mg+2) ABC transporter (ubtake, periplasm) (MG2uabcpp), EC 3.6.3.2
   ATP [cytosol] + H2O [cytosol] + Magnesium [periplasm] -> ADP [cytosol] + H+ [cytosol] + Magnesium [cytosol] + Phosphate [cytosol]
   Genes: WP_012388816.1 or WP_012389404.1

15. Manganese transport in via permease (no H+) (MN2tpp)
   Mn2+ [periplasm] -> Mn2+ [cytosol]
   Genes: WP_012476701.1

16. Molybdate transport via ABC system (periplasm) (MOBDabcpp), EC 3.6.3.29
   ATP [cytosol] + H2O [cytosol] + Molybdate [periplasm] -> ADP [cytosol] + H+ [cytosol] + Molybdate [cytosol] + Phosphate [cytosol]
   Genes: WP_012388182.1 and WP_012388183.1 and WP_012388185.1 and WP_041769981.1

17. Sodium proton antiporter (H:NA is 2) (periplasm) (NAt3_2pp)
   Sodium [cytosol] + 2 H+ [periplasm] -> 2 H+ [cytosol] + Sodium [periplasm]
   Genes: WP_012387458.1

18. Sodium transport out via proton antiport (cytoplasm to periplasm) (NAt3pp)
   Sodium [cytosol] + H+ [periplasm] -> H+ [cytosol] + Sodium [periplasm]
   Genes: WP_012387122.1

19. Ammonia reversible transport (periplasm) (NH4tpp)
   Ammonium [periplasm] <-> Ammonium [cytosol]
   Genes: none (spontaneous)

20. Nickle (Ni+2) transport out via proton antiport (periplasm) (NI2t3pp)
   Nickel [cytosol] + H+ [periplasm] -> H+ [cytosol] + Nickel [periplasm]

21. NO transport (diffusion) (NOtpp)
   Nitric oxide [periplasm] <-> Nitric oxide [cytosol]
   Genes: none (spontaneous)

22. Sulfate transport via ABC system (periplasm) (SULabcpp), EC 3.6.3.25
   ATP [cytosol] + H2O [cytosol] + Sulfate [periplasm] -> ADP [cytosol] + H+ [cytosol] + Phosphate [cytosol] + Sulfate [cytosol]
   Genes: (WP_012388182.1 and WP_012388183.1 and WP_012388185.1 and WP_041769981.1) or (WP_012388183.1 and WP_012388185.1 and WP_012389668.1 and WP_041769981.1)

23. Thiosulfate transport via ABC system (periplasm) (TSULabcpp), EC 3.6.3.25
   ATP [cytosol] + H2O [cytosol] + Thiosulfate [periplasm] -> ADP [cytosol] + H+ [cytosol] + Phosphate [cytosol] + Thiosulfate [cytosol]
   Genes: (WP_012388182.1 and WP_012388183.1 and WP_012388185.1 and WP_041769981.1) or (WP_012388183.1 and WP_012388185.1 and WP_012389668.1 and WP_041769981.1)

24. Potassium transport in via proton symport (periplasm) (Kt2pp)
   H+ [periplasm] + Potassium [periplasm] -> H+ [cytosol] + Potassium [cytosol]
   Genes: WP_012387185.1 and WP_012387186.1 and WP_012476857.1

25. Potassium transport out via proton antiport (periplasm) (Kt3pp)
   Potassium [cytosol] + H+ [periplasm] -> H+ [cytosol] + Potassium [periplasm]
   Genes: WP_012387233.1 or WP_012389095.1

26. Zinc (Zn+2) ABC transporter, efflux (periplasm) (ZN2abcpp), EC 3.6.3.5
   ATP [cytosol] + H2O [cytosol] + Zinc [cytosol] -> ADP [cytosol] + H+ [cytosol] + Phosphate [cytosol] + Zinc [periplasm]
   Genes: WP_012390064.1

27. Zinc transport in via permease (no H+) (ZN2tpp)
   Zinc [periplasm] -> Zinc [cytosol]
   Genes: WP_012476701.1

Genes: WP_012390288.1, WP_012387710.1, WP_012476701.1, WP_012389389.1, WP_012387185.1, WP_012387186.1, WP_012476857.1, WP_012387233.1, WP_012389095.1, WP_012388816.1, WP_012389404.1, WP_012388182.1, WP_012388183.1, WP_012388185.1, WP_041769981.1, WP_012387458.1, WP_012387122.1, WP_012389668.1, WP_012390064.1